Organism: Oryza sativa Kitaake
Source: MapMan bin assignment (PLAZA 5.0)

Genes assigned to this bin (2):
- OsKitaake03g059000
- OsKitaake06g073400

MapMan bin: Amino acid metabolism > biosynthesis > aspartate family > asparagine > omega-amidase
Identifier: 4.1.2.1.4
Parent bin: Amino acid metabolism > biosynthesis > aspartate family > asparagine
